Organism: Oryzias sinensis. Proteins placed by automatic annotation (unreviewed entries).

Sub-pathway: AMP from IMP
Step 1 of 2: adenylosuccinate synthase (EC 6.3.4.4). Genes: ENSOSIG00000005288.1 (A0A8C7X646), ADSS (A0A8C7X653)
  IMP + L-aspartate + GTP = N(6)-(1,2-dicarboxyethyl)-AMP + GDP + phosphate + 2 H(+) [RHEA:15753]

Pathway: AMP biosynthesis via de novo pathway (purine metabolism) in Oryzias sinensis.
